Pathway: Glyoxylate and dicarboxylate metabolism - Caldicellulosiruptor owensensis
KEGG pathway cow00630
Organism: Caldicellulosiruptor owensensis (Prokaryotes > Bacteria > other Bacillota > Caldicellulosiruptor)
Derived from the reference map by orthology, which does not show that the pathway is active here.
Class: Metabolism > Carbohydrate metabolism

[Reactions]
* Glycine => L-Serine. 5,10-Methylenetetrahydrofolate + Glycine + H2O <=> Tetrahydrofolate + L-Serine (R00945, EC 2.1.2.1). Catalysed by glycine hydroxymethyltransferase: Calow_0877.
* Hydroxypyruvate => D-Glycerate. D-Glycerate + NAD+ <=> Hydroxypyruvate + NADH + H+ (R01388, EC 1.1.1.26). Catalysed by glyoxylate reductase: Calow_2122.
* Glycine => Ammonia. Glycine + Tetrahydrofolate + NAD+ <=> 5,10-Methylenetetrahydrofolate + Ammonia + CO2 + NADH + H+ (R01221, EC 1.4.1.27). Catalysed by dihydrolipoyl dehydrogenase: Calow_0564.
* Citrate <=> cis-Aconitate. Citrate <=> cis-Aconitate + H2O (R01325, EC 4.2.1.3). Catalysed by aconitate hydratase A / 2-methylisocitrate dehydratase: Calow_0379.
* cis-Aconitate <=> Isocitrate. Isocitrate <=> cis-Aconitate + H2O (R01900, EC 4.2.1.3). Catalysed by aconitate hydratase A / 2-methylisocitrate dehydratase: Calow_0379.
* Glycolate <=> Glyoxylate. Glycolate + NAD+ <=> Glyoxylate + NADH + H+ (R00717, EC 1.1.1.26). Catalysed by glyoxylate reductase: Calow_2122.
* L-Glutamate => L-Glutamine. ATP + L-Glutamate + Ammonia <=> ADP + Orthophosphate + L-Glutamine (R00253, EC 6.3.1.2). Catalysed by glutamine synthetase: Calow_0519.
* D-Glycerate => 2-Phospho-D-glycerate. D-Glycerate + ATP <=> 2-Phospho-D-glycerate + ADP (R08572, EC 2.7.1.165). Catalysed by glycerate 2-kinase: Calow_1753.
* 4-Hydroxy-2-oxoglutarate <=> Pyruvate + Glyoxylate (R00470, EC 4.1.3.42). Catalysed by 2-dehydro-3-deoxyphosphogluconate aldolase / (4S)-4-hydroxy-2-oxoglutarate aldolase: Calow_2120.
* N-Formylderivatives => Formate. L-Formylkynurenine + H2O <=> Formate + L-Kynurenine (R01959, EC 3.5.1.9). Catalysed by arylformamidase: Calow_0437.
